Organism: Cottoperca gobio. Proteins placed by automatic annotation (unreviewed entries).

Member: alpha-1,3-mannosyl-glycoprotein 2-beta-N-acetylglucosaminyltransferase (EC 2.4.1.101). Genes: mgat1b (A0A6J2QN98), mgat1a (A0A6J2RE62)
  N(4)-(alpha-D-Man-(1->3)-[alpha-D-Man-(1->3)-[alpha-D-Man-(1->6)]-alpha-D-Man-(1->6)]-beta-D-Man-(1->4)-beta-D-GlcNAc-(1->4)-beta-D-GlcNAc)-L-asparaginyl-[protein] (N-glucan mannose isomer 5A1,2) + UDP-N-acetyl-alpha-D-glucosamine = N(4)-{beta-D-GlcNAc-(1->2)-alpha-D-Man-(1->3)-[alpha-D-Man-(1->3)-[alpha-D-Man-(1->6)]-alpha-D-Man-(1->6)]-beta-D-Man-(1->4)-beta-D-GlcNAc-(1->4)-beta-D-GlcNAc}-L-asparaginyl-[protein] + UDP + H(+) [RHEA:11456]
Member: glycoprotein 6-alpha-L-fucosyltransferase (EC 2.4.1.68). Genes: fut8b (A0A6J2P8K2)
  N(4)-{beta-D-GlcNAc-(1->2)-alpha-D-Man-(1->3)-[beta-D-GlcNAc-(1->2)-alpha-D-Man-(1->6)]-beta-D-Man-(1->4)-beta-D-GlcNAc-(1->4)-beta-D-GlcNAc}-L-asparaginyl-[protein] + GDP-beta-L-fucose = an N(4)-{beta-D-GlcNAc-(1->2)-alpha-D-Man-(1->3)-[beta-D-GlcNAc-(1->2)-alpha-D-Man-(1->6)]-beta-D-Man-(1->4)-beta-D-GlcNAc-(1->4)-[alpha-L-Fuc-(1->6)]-beta-D-GlcNAc}-L-asparaginyl-[protein] + GDP + H(+) [RHEA:12985]
Member: UDP-N-acetylglucosamine--dolichyl-phosphate N-acetylglucosaminephosphotransferase (EC 2.7.8.15). Genes: dpagt1 (A0A6J2R459)
  a di-trans,poly-cis-dolichyl phosphate + UDP-N-acetyl-alpha-D-glucosamine = an N-acetyl-alpha-D-glucosaminyl-diphospho-di-trans,poly-cis-dolichol + UMP [RHEA:13289]
Member: dolichyldiphosphatase (EC 3.6.1.43). Genes: dolpp1 (A0A6J2QQC5)
  a di-trans,poly-cis-dolichyl diphosphate + H2O = a di-trans,poly-cis-dolichyl phosphate + phosphate + H(+) [RHEA:14385]
Member: N-acetylgalactosaminide beta-1,3-galactosyltransferase (EC 2.4.1.122). Genes: c1galt1lb (A0A6J2PRS4), c1galt1la (A0A6J2PYI2), c1galt1a (A0A6J2QML8)
  an N-acetyl-alpha-D-galactosaminyl derivative + UDP-alpha-D-galactose = a beta-D-galactosyl-(1->3)-N-acetyl-alpha-D-galactosaminyl derivative + UDP + H(+) [RHEA:15621]
Member: alpha-1,6-mannosyl-glycoprotein 6-beta-N-acetylglucosaminyltransferase (EC 2.4.1.155). Genes: mgat5b (A0A6J2QA20), LOC115013261 (A0A6J2QBG0), mgat5 (A0A6J2R6P7), LOC115024756 (A0A6J2RSN2), LOC115026505 (A0A6J2RXX6)
  N(4)-{beta-D-GlcNAc-(1->2)-[beta-D-GlcNAc-(1->4)]-alpha-D-Man-(1->3)-[beta-D-GlcNAc-(1->2)-alpha-D-Man-(1->6)]-beta-D-Man-(1->4)-beta-D-GlcNAc-(1->4)-beta-D-GlcNAc}-L-asparaginyl-[protein] + UDP-N-acetyl-alpha-D-glucosamine = N(4)-{beta-D-GlcNAc-(1->2)-[beta-D-GlcNAc-(1->4)]-alpha-D-Man-(1->3)-[beta-D-GlcNAc-(1->2)-[beta-D-GlcNAc-(1->6)]-alpha-D-Man-(1->6)]-beta-D-Man-(1->4)-beta-D-GlcNAc-(1->4)-beta-D-GlcNAc}-L-asparaginyl-[protein] + UDP + H(+) [RHEA:16921]
Member: dolichyl-phosphate-mannose--protein mannosyltransferase (EC 2.4.1.109). Genes: pomt2 (A0A6J2S3P3)
  a di-trans,poly-cis-dolichyl beta-D-mannosyl phosphate + L-seryl-[protein] = 3-O-(alpha-D-mannosyl)-L-seryl-[protein] + a di-trans,poly-cis-dolichyl phosphate + H(+) [RHEA:17377]
  a di-trans,poly-cis-dolichyl beta-D-mannosyl phosphate + L-threonyl-[protein] = 3-O-(alpha-D-mannosyl)-L-threonyl-[protein] + a di-trans,poly-cis-dolichyl phosphate + H(+) [RHEA:53396]
Member: N-acetyllactosamine synthase (EC 2.4.1.90). Genes: b4galt4 (A0A6J2R1B7), LOC115020755 (A0A6J2RB85), LOC115025593 (A0A6J2RS91)
  N-acetyl-D-glucosamine + UDP-alpha-D-galactose = beta-D-galactosyl-(1->4)-N-acetyl-D-glucosamine + UDP + H(+) [RHEA:17745]
Member: N-acetyllactosamine synthase (EC 2.4.1.90); neolactotriaosylceramide beta-1,4-galactosyltransferase (EC 2.4.1.275); beta-N-acetylglucosaminylglycopeptide beta-1,4-galactosyltransferase (EC 2.4.1.38). Genes: b4galt3 (A0A6J2Q2T0)
  N-acetyl-D-glucosamine + UDP-alpha-D-galactose = beta-D-galactosyl-(1->4)-N-acetyl-D-glucosamine + UDP + H(+) [RHEA:17745]
  a beta-D-GlcNAc-(1->3)-beta-D-Gal-(1->4)-beta-D-Glc-(1<->1)-Cer(d18:1(4E)) + UDP-alpha-D-galactose = a neolactoside nLc4Cer(d18:1(4E)) + UDP + H(+) [RHEA:31499]
  an N-acetyl-beta-D-glucosaminyl derivative + UDP-alpha-D-galactose = a beta-D-galactosyl-(1->4)-N-acetyl-beta-D-glucosaminyl derivative + UDP + H(+) [RHEA:22932]
  a neolactoside IV(3)-beta-GlcNAc-nLc4Cer + UDP-alpha-D-galactose = a neolactoside nLc6Cer + UDP + H(+) [RHEA:62548]
  a beta-D-glucosylceramide + UDP-alpha-D-galactose = a beta-D-galactosyl-(1->4)-beta-D-glucosyl-(1<->1)-ceramide + UDP + H(+) [RHEA:62552]
Member: N-acetylglucosaminyl-proteoglycan 4-beta-glucuronosyltransferase (EC 2.4.1.225); glucuronosyl-N-acetylglucosaminyl-proteoglycan 4-alpha-N-acetylglucosaminyltransferase (EC 2.4.1.224). Genes: LOC115003439 (A0A6J2P5C0), ext1b (A0A6J2QNE2), ext1c (A0A6J2QQZ5), LOC115021154 (A0A6J2RCN3)
  3-O-{alpha-D-GlcNAc-[(1->4)-beta-D-GlcA-(1->4)-alpha-D-GlcNAc](n)-(1->4)-beta-D-GlcA-(1->3)-beta-D-Gal-(1->3)-beta-D-Gal-(1->4)-beta-D-Xyl}-L-seryl-[protein] + UDP-alpha-D-glucuronate = 3-O-{[(1->4)-beta-D-GlcA-(1->4)-alpha-D-GlcNAc](n+1)-(1->4)-beta-D-GlcA-(1->3)-beta-D-Gal-(1->3)-beta-D-Gal-(1->4)-beta-D-Xyl}-L-seryl-[protein] + UDP + H(+) [RHEA:20908]
  3-O-{[(1->4)-beta-D-GlcA-(1->4)-alpha-D-GlcNAc](n)-(1->4)-beta-D-GlcA-(1->3)-beta-D-Gal-(1->3)-beta-D-Gal-(1->4)-beta-D-Xyl}-L-seryl-[protein] + UDP-N-acetyl-alpha-D-glucosamine = 3-O-{alpha-D-GlcNAc-[(1->4)-beta-D-GlcA-(1->4)-alpha-D-GlcNAc](n)-(1->4)-beta-D-GlcA-(1->3)-beta-D-Gal-(1->3)-beta-D-Gal-(1->4)-beta-D-Xyl}-L-seryl-[protein] + UDP + H(+) [RHEA:16213]
Member: dolichyl-phosphate beta-D-mannosyltransferase (EC 2.4.1.83). Genes: dpm1 (A0A6J2Q2G3)
  a di-trans,poly-cis-dolichyl phosphate + GDP-alpha-D-mannose = a di-trans,poly-cis-dolichyl beta-D-mannosyl phosphate + GDP [RHEA:21184]
Member: dolichyl-diphosphooligosaccharide--protein glycotransferase (EC 2.4.99.18). Genes: LOC115005154 (A0A6J2PC10), LOC115015451 (A0A6J2QMQ7), stt3a (A0A6J2R083)
  a di-trans,poly-cis-dolichyl diphosphooligosaccharide + L-asparaginyl-[protein] = N(4)-(oligosaccharide-(1->4)-N-acetyl-beta-D-glucosaminyl-(1->4)-N-acetyl-beta-D-glucosaminyl)-L-asparaginyl-[protein] + a di-trans,poly-cis-dolichyl diphosphate + H(+) [RHEA:22980]
Member: galactosylgalactosylxylosylprotein 3-beta-glucuronosyltransferase (EC 2.4.1.135). Genes: b3gat1a (A0A6J2QYI9), LOC115019229 (A0A6J2R340), b3gat2 (A0A6J2R8I0), b3gat3 (A0A6J2RP80)
  3-O-(beta-D-galactosyl-(1->3)-beta-D-galactosyl-(1->4)-beta-D-xylosyl)-L-seryl-[protein] + UDP-alpha-D-glucuronate = 3-O-(beta-D-GlcA-(1->3)-beta-D-Gal-(1->3)-beta-D-Gal-(1->4)-beta-D-Xyl)-L-seryl-[protein] + UDP + H(+) [RHEA:24168]
Member: GDP-Man:Man2GlcNAc2-PP-dolichol alpha-1,6-mannosyltransferase (EC 2.4.1.257); GDP-Man:Man1GlcNAc2-PP-dolichol alpha-1,3-mannosyltransferase (EC 2.4.1.132). Genes: alg2 (A0A6J2RAK4)
  an alpha-D-Man-(1->3)-beta-D-Man-(1->4)-beta-D-GlcNAc-(1->4)-alpha-D-GlcNAc-diphospho-di-trans,poly-cis-dolichol + GDP-alpha-D-mannose = an alpha-D-Man-(1->3)-[alpha-D-Man-(1->6)]-beta-D-Man-(1->4)-beta-D-GlcNAc-(1->4)-alpha-D-GlcNAc-diphospho-di-trans,poly-cis-dolichol + GDP + H(+) [RHEA:29519]
  a beta-D-Man-(1->4)-beta-D-GlcNAc-(1->4)-alpha-D-GlcNAc-diphospho-di-trans,poly-cis-dolichol + GDP-alpha-D-mannose = an alpha-D-Man-(1->3)-beta-D-Man-(1->4)-beta-D-GlcNAc-(1->4)-alpha-D-GlcNAc-diphospho-di-trans,poly-cis-dolichol + GDP + H(+) [RHEA:29515]
  an alpha-D-Man-(1->6)-beta-D-Man-(1->4)-beta-D-GlcNAc-(1->4)-alpha-D-GlcNAc-diphospho-di-trans,poly-cis-dolichol + GDP-alpha-D-mannose = an alpha-D-Man-(1->3)-[alpha-D-Man-(1->6)]-beta-D-Man-(1->4)-beta-D-GlcNAc-(1->4)-alpha-D-GlcNAc-diphospho-di-trans,poly-cis-dolichol + GDP + H(+) [RHEA:79027]
  a beta-D-Man-(1->4)-beta-D-GlcNAc-(1->4)-alpha-D-GlcNAc-diphospho-di-trans,poly-cis-dolichol + GDP-alpha-D-mannose = an alpha-D-Man-(1->6)-beta-D-Man-(1->4)-beta-D-GlcNAc-(1->4)-alpha-D-GlcNAc-diphospho-di-trans,poly-cis-dolichol + GDP + H(+) [RHEA:79023]
Member: GDP-Man:Man3GlcNAc2-PP-dolichol alpha-1,2-mannosyltransferase (EC 2.4.1.131). Genes: LOC115005546 (A0A6J2PDD5), alg11 (A0A6J2QS25)
  an alpha-D-Man-(1->3)-[alpha-D-Man-(1->6)]-beta-D-Man-(1->4)-beta-D-GlcNAc-(1->4)-alpha-D-GlcNAc-diphospho-di-trans,poly-cis-dolichol + 2 GDP-alpha-D-mannose = an alpha-D-Man-(1->2)-alpha-D-Man-(1->2)-alpha-D-Man-(1->3)-[alpha-D-Man-(1->6)]-beta-D-Man-(1->4)-beta-D-GlcNAc-(1->4)-alpha-D-GlcNAc-diphospho-di-trans,poly-cis-dolichol + 2 GDP + 2 H(+) [RHEA:29523]
Member: dolichyl-P-Man:Man5GlcNAc2-PP-dolichol alpha-1,3-mannosyltransferase (EC 2.4.1.258). Genes: alg3 (A0A6J2RIF0)
  an alpha-D-Man-(1->2)-alpha-D-Man-(1->2)-alpha-D-Man-(1->3)-[alpha-D-Man-(1->6)]-beta-D-Man-(1->4)-beta-D-GlcNAc-(1->4)-alpha-D-GlcNAc-diphospho-di-trans,poly-cis-dolichol + a di-trans,poly-cis-dolichyl beta-D-mannosyl phosphate = an alpha-D-Man-(1->2)-alpha-D-Man-(1->2)-alpha-D-Man-(1->3)-[alpha-D-Man-(1->3)-alpha-D-Man-(1->6)]-beta-D-Man-(1->4)-beta-D-GlcNAc-(1->4)-alpha-D-GlcNAc-diphospho-di-trans,poly-cis-dolichol + a di-trans,poly-cis-dolichyl phosphate + H(+) [RHEA:29527]
Member: dolichyl-P-Man:Man7GlcNAc2-PP-dolichol alpha-1,6-mannosyltransferase (EC 2.4.1.260). Genes: alg12 (A0A6J2S7Z1)
  an alpha-D-Man-(1->2)-alpha-D-Man-(1->2)-alpha-D-Man-(1->3)-[alpha-D-Man-(1->2)-alpha-D-Man-(1->3)-alpha-D-Man-(1->6)]-beta-D-Man-(1->4)-beta-D-GlcNAc-(1->4)-alpha-D-GlcNAc-diphospho-di-trans,poly-cis-dolichol + a di-trans,poly-cis-dolichyl beta-D-mannosyl phosphate = an alpha-D-Man-(1->2)-alpha-D-Man-(1->2)-alpha-D-Man-(1->3)-[alpha-D-Man-(1->2)-alpha-D-Man-(1->3)-[alpha-D-Man-(1->6)]-alpha-D-Man-(1->6)]-beta-D-Man-(1->4)-beta-D-GlcNAc-(1->4)-alpha-D-GlcNAc-diphospho-di-trans,poly-cis-dolichol + a di-trans,poly-cis-dolichyl phosphate + H(+) [RHEA:29535]
Member: dolichyl-P-Glc:Man9GlcNAc2-PP-dolichol alpha-1,3-glucosyltransferase (EC 2.4.1.267). Genes: alg6 (A0A6J2PHA4)
  an alpha-D-Man-(1->2)-alpha-D-Man-(1->2)-alpha-D-Man-(1->3)-[alpha-D-Man-(1->2)-alpha-D-Man-(1->3)-[alpha-D-Man-(1->2)-alpha-D-Man-(1->6)]-alpha-D-Man-(1->6)]-beta-D-Man-(1->4)-beta-D-GlcNAc-(1->4)-alpha-D-GlcNAc-diphospho-di-trans,poly-cis-dolichol + a di-trans,poly-cis-dolichyl beta-D-glucosyl phosphate = an alpha-D-Glc-(1->3)-alpha-D-Man-(1->2)-alpha-D-Man-(1->2)-alpha-D-Man-(1->3)-[alpha-D-Man-(1->2)-alpha-D-Man-(1->3)-[alpha-D-Man-(1->2)-alpha-D-Man-(1->6)]-alpha-D-Man-(1->6)]-beta-D-Man-(1->4)-beta-D-GlcNAc-(1->4)-alpha-D-GlcNAc-diphospho-di-trans,poly-cis-dolichol + a di-trans,poly-cis-dolichyl phosphate + H(+) [RHEA:30635]
Member: glucosylceramide beta-1,4-galactosyltransferase (EC 2.4.1.274). Genes: b4galt6 (A0A6J2PIU2), b4galt5 (A0A6J2Q149)
  a beta-D-glucosyl-(1<->1')-N-acylsphing-4-enine + UDP-alpha-D-galactose = a beta-D-Gal-(1->4)-beta-D-Glc-(1<->1)-Cer(d18:1(4E)) + UDP + H(+) [RHEA:31495]
Member. Genes: b4gat1 (A0A6J2RL55)
  3-O-[beta-D-Xyl-(1->4)-Rib-ol-P-Rib-ol-P-3-beta-D-GalNAc-(1->3)-beta-D-GlcNAc-(1->4)-(O-6-P-alpha-D-Man)]-Thr-[protein] + UDP-alpha-D-glucuronate = 3-O-[beta-D-GlcA-(1->3)-beta-D-Xyl-(1->4)-Rib-ol-P-Rib-ol-P-3-beta-D-GalNAc-(1->3)-beta-D-GlcNAc-(1->4)-(O-6-P-alpha-D-Man)]-Thr-[protein] + UDP + H(+) [RHEA:46860]
Member: polypeptide N-acetylgalactosaminyltransferase (EC 2.4.1.41). Genes: galnt11 (A0A6J2PAP6), galnt6 (A0A6J2Q0G6), LOC115018597 (A0A6J2QY80), galnt10 (A0A6J2QZT5), galnt3 (A0A6J2RV19), galnt2 (A0A6J2RWV2), galnt16 (A0A6J2S5H1)
  L-threonyl-[protein] + UDP-N-acetyl-alpha-D-galactosamine = a 3-O-[N-acetyl-alpha-D-galactosaminyl]-L-threonyl-[protein] + UDP + H(+) [RHEA:52424]
  L-seryl-[protein] + UDP-N-acetyl-alpha-D-galactosamine = a 3-O-[N-acetyl-alpha-D-galactosaminyl]-L-seryl-[protein] + UDP + H(+) [RHEA:23956]
Member: ditrans,polycis-polyprenyl diphosphate synthase [(2E,6E)-farnesyl diphosphate specific] (EC 2.5.1.87). Genes: nus1 (A0A6J2P6T8)
  n isopentenyl diphosphate + (2E,6E)-farnesyl diphosphate = a di-trans,poly-cis-polyprenyl diphosphate + n diphosphate [RHEA:53008]
Member: D-ribitol-5-phosphate cytidylyltransferase (EC 2.7.7.40). Genes: crppa (A0A6J2RCH1)
  D-ribose 5-phosphate + CTP + H(+) = CDP-D-ribose + diphosphate [RHEA:53872]
  D-ribitol 5-phosphate + CTP + H(+) = CDP-L-ribitol + diphosphate [RHEA:12456]
  D-ribulose 5-phosphate + CTP + H(+) = CDP-D-ribulose + diphosphate [RHEA:53612]
Member. Genes: pomgnt1 (A0A6J2PK69)
  3-O-(alpha-D-mannosyl)-L-threonyl-[protein] + UDP-N-acetyl-alpha-D-glucosamine = 3-O-(N-acetyl-beta-D-glucosaminyl-(1->2)-alpha-D-mannosyl)-L-threonyl-[protein] + UDP + H(+) [RHEA:54128]
Member. Genes: LOC115013694 (A0A6J2QC52), LOC115013702 (A0A6J2QED0), fut7 (A0A6J2QRB9)
  an N-acetyl-alpha-neuraminyl-(2->3)-beta-D-galactosyl-(1->4)-N-acetyl-beta-D-glucosaminyl derivative + GDP-beta-L-fucose = an alpha-Neu5Ac-(2->3)-beta-D-Gal-(1->4)-[alpha-L-Fuc-(1->3)]-beta-D-GlcNAc derivative + GDP + H(+) [RHEA:56076]
Member: 4-galactosyl-N-acetylglucosaminide 3-alpha-L-fucosyltransferase (EC 2.4.1.152). Genes: LOC115016030 (A0A6J2QMD5), fut9a (A0A6J2S5X3)
  an N-acetyl-alpha-neuraminyl-(2->3)-beta-D-galactosyl-(1->4)-N-acetyl-beta-D-glucosaminyl derivative + GDP-beta-L-fucose = an alpha-Neu5Ac-(2->3)-beta-D-Gal-(1->4)-[alpha-L-Fuc-(1->3)]-beta-D-GlcNAc derivative + GDP + H(+) [RHEA:56076]
  a beta-D-galactosyl-(1->4)-N-acetyl-beta-D-glucosaminyl derivative + GDP-beta-L-fucose = a beta-D-galactosyl-(1->4)-[alpha-L-fucosyl-(1->3)]-N-acetyl-beta-D-glucosaminyl derivative + GDP + H(+) [RHEA:14257]
  a neolactoside nLc4Cer + GDP-beta-L-fucose = a neolactoside III(3)-alpha-Fuc-nLc4Cer + GDP + H(+) [RHEA:48376]
  an alpha-Neu5Ac-(2->3)-beta-D-Gal-(1->4)-beta-D-GlcNAc-(1->3)-beta-D-Gal-(1->4)-beta-D-GlcNAc derivative + GDP-beta-L-fucose = an alpha-Neu5Ac-(2->3)-beta-D-Gal-(1->4)-beta-D-GlcNAc-(1->3)-beta-D-Gal-(1->4)-[alpha-L-Fuc-(1->3)]-beta-D-GlcNAc derivative + GDP + H(+) [RHEA:68044]
  alpha-D-galactosyl-(1->3)-beta-D-galactosyl-(1->4)-N-acetyl-beta-D-glucosaminyl-(1->3)-beta-D-galactosyl-(1->4)-beta-D-glucosyl-(1<->1')-ceramide + GDP-beta-L-fucose = a neolactoside IV(3)-alpha-Gal,III(3)-alpha-Fuc-nLc4Cer + GDP + H(+) [RHEA:48380]
  alpha-N-glycoloylneuraminosyl-(2->3)-beta-D-galactosyl-(1->4)-N-acetyl-beta-D-glucosaminyl-(1->3)-beta-D-galactosyl-(1->4)-N-acetyl-beta-D-glucosaminyl-(1->3)-beta-D-galactosyl-(1->4)-beta-D-glucosyl-(1<->1')-ceramide + GDP-beta-L-fucose = alpha-N-glycoloylneuraminosyl-(2->3)-beta-D-galactosyl-(1->4)-N-acetyl-beta-D-glucosaminyl-(1->3)-beta-D-galactosyl-(1->4)-[alpha-L-fucosyl-(1->3)]-N-acetyl-beta-D-glucosaminyl-(1->3)-beta-D-galactosyl-(1->4)-beta-D-glucosyl-(1<->1')-ceramide + GDP + H(+) [RHEA:48388]
  beta-D-Gal-(1->4)-beta-D-GlcNAc-(1->3)-beta-D-Gal-(1->4)-D-Glc + GDP-beta-L-fucose = beta-D-Gal-(1->4)-[alpha-L-Fuc-(1->3)]-beta-D-GlcNAc-(1->3)-beta-D-Gal-(1->4)-D-Glc + GDP + H(+) [RHEA:77187]
  an alpha-L-Fuc-(1->2)-beta-D-Gal-(1->4)-beta-D-GlcNAc derivative + GDP-beta-L-fucose = an alpha-L-Fuc-(1->2)-beta-D-Gal-(1->4)-[alpha-L-Fuc-(1->3)]-beta-D-GlcNAc derivative + GDP + H(+) [RHEA:77191]
Member: 4-galactosyl-N-acetylglucosaminide 3-alpha-L-fucosyltransferase (EC 2.4.1.152). Genes: LOC115015585 (A0A6J2QMF3)
  an N-acetyl-alpha-neuraminyl-(2->3)-beta-D-galactosyl-(1->4)-N-acetyl-beta-D-glucosaminyl derivative + GDP-beta-L-fucose = an alpha-Neu5Ac-(2->3)-beta-D-Gal-(1->4)-[alpha-L-Fuc-(1->3)]-beta-D-GlcNAc derivative + GDP + H(+) [RHEA:56076]
  a beta-D-galactosyl-(1->4)-N-acetyl-beta-D-glucosaminyl derivative + GDP-beta-L-fucose = a beta-D-galactosyl-(1->4)-[alpha-L-fucosyl-(1->3)]-N-acetyl-beta-D-glucosaminyl derivative + GDP + H(+) [RHEA:14257]
  a neolactoside nLc4Cer + GDP-beta-L-fucose = a neolactoside III(3)-alpha-Fuc-nLc4Cer + GDP + H(+) [RHEA:48376]
  an alpha-Neu5Ac-(2->3)-beta-D-Gal-(1->4)-beta-D-GlcNAc-(1->3)-beta-D-Gal-(1->4)-beta-D-GlcNAc derivative + GDP-beta-L-fucose = an alpha-Neu5Ac-(2->3)-beta-D-Gal-(1->4)-beta-D-GlcNAc-(1->3)-beta-D-Gal-(1->4)-[alpha-L-Fuc-(1->3)]-beta-D-GlcNAc derivative + GDP + H(+) [RHEA:68044]
  beta-D-Gal-(1->4)-beta-D-GlcNAc-(1->3)-beta-D-Gal-(1->4)-D-Glc + GDP-beta-L-fucose = beta-D-Gal-(1->4)-[alpha-L-Fuc-(1->3)]-beta-D-GlcNAc-(1->3)-beta-D-Gal-(1->4)-D-Glc + GDP + H(+) [RHEA:77187]
  alpha-N-glycoloylneuraminosyl-(2->3)-beta-D-galactosyl-(1->4)-N-acetyl-beta-D-glucosaminyl-(1->3)-beta-D-galactosyl-(1->4)-N-acetyl-beta-D-glucosaminyl-(1->3)-beta-D-galactosyl-(1->4)-beta-D-glucosyl-(1<->1')-ceramide + GDP-beta-L-fucose = alpha-N-glycoloylneuraminosyl-(2->3)-beta-D-galactosyl-(1->4)-N-acetyl-beta-D-glucosaminyl-(1->3)-beta-D-galactosyl-(1->4)-[alpha-L-fucosyl-(1->3)]-N-acetyl-beta-D-glucosaminyl-(1->3)-beta-D-galactosyl-(1->4)-beta-D-glucosyl-(1<->1')-ceramide + GDP + H(+) [RHEA:48388]
  alpha-D-galactosyl-(1->3)-beta-D-galactosyl-(1->4)-N-acetyl-beta-D-glucosaminyl-(1->3)-beta-D-galactosyl-(1->4)-beta-D-glucosyl-(1<->1')-ceramide + GDP-beta-L-fucose = a neolactoside IV(3)-alpha-Gal,III(3)-alpha-Fuc-nLc4Cer + GDP + H(+) [RHEA:48380]
  an alpha-L-Fuc-(1->2)-beta-D-Gal-(1->4)-beta-D-GlcNAc derivative + GDP-beta-L-fucose = an alpha-L-Fuc-(1->2)-beta-D-Gal-(1->4)-[alpha-L-Fuc-(1->3)]-beta-D-GlcNAc derivative + GDP + H(+) [RHEA:77191]
Member: 4-galactosyl-N-acetylglucosaminide 3-alpha-L-fucosyltransferase (EC 2.4.1.152). Genes: LOC115028544 (A0A6J2S907)
  an N-acetyl-alpha-neuraminyl-(2->3)-beta-D-galactosyl-(1->4)-N-acetyl-beta-D-glucosaminyl derivative + GDP-beta-L-fucose = an alpha-Neu5Ac-(2->3)-beta-D-Gal-(1->4)-[alpha-L-Fuc-(1->3)]-beta-D-GlcNAc derivative + GDP + H(+) [RHEA:56076]
  a beta-D-galactosyl-(1->4)-N-acetyl-beta-D-glucosaminyl derivative + GDP-beta-L-fucose = a beta-D-galactosyl-(1->4)-[alpha-L-fucosyl-(1->3)]-N-acetyl-beta-D-glucosaminyl derivative + GDP + H(+) [RHEA:14257]
  a neolactoside nLc4Cer + GDP-beta-L-fucose = a neolactoside III(3)-alpha-Fuc-nLc4Cer + GDP + H(+) [RHEA:48376]
  an alpha-Neu5Ac-(2->3)-beta-D-Gal-(1->4)-beta-D-GlcNAc-(1->3)-beta-D-Gal-(1->4)-beta-D-GlcNAc derivative + GDP-beta-L-fucose = an alpha-Neu5Ac-(2->3)-beta-D-Gal-(1->4)-beta-D-GlcNAc-(1->3)-beta-D-Gal-(1->4)-[alpha-L-Fuc-(1->3)]-beta-D-GlcNAc derivative + GDP + H(+) [RHEA:68044]
  beta-D-Gal-(1->4)-beta-D-GlcNAc-(1->3)-beta-D-Gal-(1->4)-D-Glc + GDP-beta-L-fucose = beta-D-Gal-(1->4)-[alpha-L-Fuc-(1->3)]-beta-D-GlcNAc-(1->3)-beta-D-Gal-(1->4)-D-Glc + GDP + H(+) [RHEA:77187]
  an alpha-L-Fuc-(1->2)-beta-D-Gal-(1->4)-beta-D-GlcNAc derivative + GDP-beta-L-fucose = an alpha-L-Fuc-(1->2)-beta-D-Gal-(1->4)-[alpha-L-Fuc-(1->3)]-beta-D-GlcNAc derivative + GDP + H(+) [RHEA:77191]
  alpha-N-glycoloylneuraminosyl-(2->3)-beta-D-galactosyl-(1->4)-N-acetyl-beta-D-glucosaminyl-(1->3)-beta-D-galactosyl-(1->4)-N-acetyl-beta-D-glucosaminyl-(1->3)-beta-D-galactosyl-(1->4)-beta-D-glucosyl-(1<->1')-ceramide + GDP-beta-L-fucose = alpha-N-glycoloylneuraminosyl-(2->3)-beta-D-galactosyl-(1->4)-N-acetyl-beta-D-glucosaminyl-(1->3)-beta-D-galactosyl-(1->4)-[alpha-L-fucosyl-(1->3)]-N-acetyl-beta-D-glucosaminyl-(1->3)-beta-D-galactosyl-(1->4)-beta-D-glucosyl-(1<->1')-ceramide + GDP + H(+) [RHEA:48388]
  alpha-D-galactosyl-(1->3)-beta-D-galactosyl-(1->4)-N-acetyl-beta-D-glucosaminyl-(1->3)-beta-D-galactosyl-(1->4)-beta-D-glucosyl-(1<->1')-ceramide + GDP-beta-L-fucose = a neolactoside IV(3)-alpha-Gal,III(3)-alpha-Fuc-nLc4Cer + GDP + H(+) [RHEA:48380]
Member. Genes: uggt2 (A0A6J2S0H2), uggt1 (A0A6J2S576)
  N(4)-(alpha-D-Man-(1->2)-alpha-D-Man-(1->2)-alpha-D-Man-(1->3)-[alpha-D-Man-(1->2)-alpha-D-Man-(1->3)-[alpha-D-Man-(1->2)-alpha-D-Man-(1->6)]-alpha-D-Man-(1->6)]-beta-D-Man-(1->4)-beta-D-GlcNAc-(1->4)-beta-D-GlcNAc)-L-asparaginyl-[protein] (N-glucan mannose isomer 9A1,2,3B1,2,3) + UDP-alpha-D-glucose = N(4)-(alpha-D-Glc-(1->3)-alpha-D-Man-(1->2)-alpha-D-Man-(1->2)-alpha-D-Man-(1->3)-[alpha-D-Man-(1->2)-alpha-D-Man-(1->3)-[alpha-D-Man-(1->2)-alpha-D-Man-(1->6)]-alpha-D-Man-(1->6)]-beta-D-Man-(1->4)-beta-D-GlcNAc-(1->4)-beta-D-GlcNAc)-L-asparaginyl-[protein] + UDP + H(+) [RHEA:61304]
Member: peptide-O-fucosyltransferase (EC 2.4.1.221). Genes: LOC115003954 (A0A6J2P8R3), pofut1 (A0A6J2Q1F6)
  L-seryl-[protein] + GDP-beta-L-fucose = 3-O-(alpha-L-fucosyl)-L-seryl-[protein] + GDP + H(+) [RHEA:63644]
  L-threonyl-[protein] + GDP-beta-L-fucose = 3-O-(alpha-L-fucosyl)-L-threonyl-[protein] + GDP + H(+) [RHEA:70491]
Member: peptide-O-fucosyltransferase (EC 2.4.1.221); 4-galactosyl-N-acetylglucosaminide 3-alpha-L-fucosyltransferase (EC 2.4.1.152). Genes: LOC115018303 (A0A6J2R144)
  L-seryl-[protein] + GDP-beta-L-fucose = 3-O-(alpha-L-fucosyl)-L-seryl-[protein] + GDP + H(+) [RHEA:63644]
  L-threonyl-[protein] + GDP-beta-L-fucose = 3-O-(alpha-L-fucosyl)-L-threonyl-[protein] + GDP + H(+) [RHEA:70491]
  an N-acetyl-alpha-neuraminyl-(2->3)-beta-D-galactosyl-(1->4)-N-acetyl-beta-D-glucosaminyl derivative + GDP-beta-L-fucose = an alpha-Neu5Ac-(2->3)-beta-D-Gal-(1->4)-[alpha-L-Fuc-(1->3)]-beta-D-GlcNAc derivative + GDP + H(+) [RHEA:56076]
  a beta-D-galactosyl-(1->4)-N-acetyl-beta-D-glucosaminyl derivative + GDP-beta-L-fucose = a beta-D-galactosyl-(1->4)-[alpha-L-fucosyl-(1->3)]-N-acetyl-beta-D-glucosaminyl derivative + GDP + H(+) [RHEA:14257]
  an alpha-Neu5Ac-(2->3)-beta-D-Gal-(1->4)-beta-D-GlcNAc-(1->3)-beta-D-Gal-(1->4)-beta-D-GlcNAc derivative + GDP-beta-L-fucose = an alpha-Neu5Ac-(2->3)-beta-D-Gal-(1->4)-beta-D-GlcNAc-(1->3)-beta-D-Gal-(1->4)-[alpha-L-Fuc-(1->3)]-beta-D-GlcNAc derivative + GDP + H(+) [RHEA:68044]
  an alpha-Neu5Ac-(2->3)-beta-D-Gal-(1->4)-beta-D-GlcNAc6S derivative + GDP-beta-L-fucose = an alpha-Neu5Ac-(2->3)-beta-D-Gal-(1->4)-[alpha-L-Fuc-(1->3)]-beta-D-GlcNAc6S derivative + GDP + H(+) [RHEA:62004]
Member: peptide-O-fucosyltransferase (EC 2.4.1.221). Genes: pofut4 (A0A6J2QHF3)
  L-threonyl-[protein] + GDP-beta-L-fucose = 3-O-(alpha-L-fucosyl)-L-threonyl-[protein] + GDP + H(+) [RHEA:70491]
  L-seryl-[protein] + GDP-beta-L-fucose = 3-O-(alpha-L-fucosyl)-L-seryl-[protein] + GDP + H(+) [RHEA:63644]
Member: polyprenal reductase (EC 1.3.1.94); 3-oxo-5alpha-steroid 4-dehydrogenase (NADP(+)) (EC 1.3.1.22). Genes: srd5a3 (A0A6J2PK14)
  a di-trans,poly-cis-dolichal + NADP(+) = a di-trans,poly-cis-polyprenal + NADPH + H(+) [RHEA:80727]
  a 3-oxo-5alpha-steroid + NADP(+) = a 3-oxo-Delta(4)-steroid + NADPH + H(+) [RHEA:54384]
  17beta-hydroxy-5alpha-androstan-3-one + NADP(+) = testosterone + NADPH + H(+) [RHEA:50820]
  androst-4-ene-3,17-dione + NADPH + H(+) = 5alpha-androstan-3,17-dione + NADP(+) [RHEA:50816]
Other members. Genes: mgat2 (A0A6J2P6D8), LOC115005155 (A0A6J2PCC9), galnt18b (A0A6J2PG16), rpn2 (A0A6J2PSP6), rpn1 (A0A6J2PSZ6), tmtc3 (A0A6J2PVP7), tmtc2b (A0A6J2PX93), LOC115009882 (A0A6J2PY74), LOC115010709 (A0A6J2PYT5), ddost (A0A6J2Q421), galnt7 (A0A6J2Q7V9), tusc3 (A0A6J2QB18), galnt9 (A0A6J2QDR4), LOC115014345 (A0A6J2QEX7), LOC115015103 (A0A6J2QKG0), dpm3 (A0A6J2QL17), galnt12 (A0A6J2QMJ4), poc1bl (A0A6J2QNM8), LOC115015898 (A0A6J2QPW2), dpm2 (A0A6J2QRN5), galnt17 (A0A6J2R0E4), alg8 (A0A6J2R127), alg9 (A0A6J2R2E9), galnt1 (A0A6J2RAV6), b4galt2 (A0A6J2REI1), dad1 (A0A6J2RI51), ostc (A0A6J2RL97), galnt5 (A0A6J2RVU9), galnt13 (A0A6J2RX27), tmtc4 (A0A6J2RZD4), tmtc1 (A0A6J2S4G9), tmtc2a (A0A6J2S6C1), LOC115028553 (A0A6J2S6L4), LOC115028857 (A0A6J2SA16)

Pathway: protein glycosylation (protein modification) in Cottoperca gobio.
